Pentose and glucuronate interconversion in Cellulomonas biazotea

Class: Carbohydrate metabolism. Proteins placed by automatic annotation (unreviewed entries).

Member: glucuronate isomerase (EC 5.3.1.12). Genes: uxaC (CBZ_11310, A0A402DPM2), CBZ_25380 (A0A402DTQ2)
  D-glucuronate = D-fructuronate [RHEA:13049]
